698956.3 (emmamglass/Gardnerella_Pangenome): One carbon pool by folate
Organism: Gardnerella lacydonensis
14 reactions and 9 genes.
The model file names no subsystems; reactions are grouped by the subsystem or pathway that their identifiers have in BiGG, VMH, KEGG or MetaCyc, so a group may be only a fragment of its pathway.
Gene identifiers with a prefix, such as lpil:LIP_0154, appear to be sequence matches in KEGG and can belong to other species.

1. 5-Formyltetrahydrofolate Cyclo-Ligase, EC 6.3.3.2
   ATP + 5-Formyltetrahydrofolate -> 5-10-Methenyltetrahydrofolate + ADP + Phosphate  (cytosol)
   Genes: lpil:LIP_0154

2. N2-Formyl-N1-(5-phospho-D-ribosyl)glycinamide formyltransferase, EC 2.1.2.2
   2 H+ + Tetrahydrofolate + N-Formyl-GAR <-> H2O + 5-10-Methenyltetrahydrofolate + GAR  (cytosol)
   Genes: gvg:HMPREF0421_20872

3. Methenyltetrahydrofolate Cyclohydrolase, EC 3.5.4.9
   H+ + 10-Formyltetrahydrofolate <-> H2O + 5-10-Methenyltetrahydrofolate  (cytosol)
   Genes: gvg:HMPREF0421_20985

4. Methylenetetrahydrofolate Dehydrogenase (Nadp+), EC 1.5.1.5
   NADPH + 5-10-Methenyltetrahydrofolate <-> NADP + 5-10-Methylenetetrahydrofolate  (cytosol)
   Genes: gvg:HMPREF0421_20985

5. 5-Methyltetrahydrofolate:Nad+ Oxidoreductase, EC 1.5.1.20
   5-10-Methylenetetrahydrofolate + NADH + H+ <-> NAD + 5-Methyltetrahydrofolate  (cytosol)
   Genes: gvh:HMPREF9231_0818

6. 5,10-methylenetetrahydrofolate reductase (FADH)-(NADP), EC 1.5.1.20
   NADPH + H+ + 5-10-Methylenetetrahydrofolate <-> NADP + 5-Methyltetrahydrofolate  (cytosol)
   Genes: gvh:HMPREF9231_0818

7. Formate--Tetrahydrofolate Ligase, EC 6.3.4.3
   ATP + Formate + Tetrahydrofolate <-> ADP + Phosphate + 10-Formyltetrahydrofolate  (cytosol)
   Genes: gvg:HMPREF0421_20275

8. 10-Formyltetrahydrofolate:L-methionyl-tRNA N-formyltransferase, EC 2.1.2.9
   10-Formyltetrahydrofolate + L-Methionyl-tRNA <-> N-Formylmethionyl-tRNA + H+ + Tetrahydrofolate  (cytosol)
   Genes: thep:DYI95_004580 or gvh:HMPREF9231_0777 or tmr:Tmar_0918

9. 5,6,7,8-Tetrahydrofolate:Nadp+ Oxidoreductase, EC 1.5.1.3
   Folate + 2 NADPH + 2 H+ <-> 2 NADP + Tetrahydrofolate  (cytosol)
   Genes: gvg:HMPREF0421_20548

10. 5,6,7,8-tetrahydrofolate:NADP+ oxidoreductase, EC 1.5.1.3
   NADP + Tetrahydrofolate <-> NADPH + H+ + Dihydrofolate  (cytosol)
   Genes: gvg:HMPREF0421_20548

11. Dihydrofolate:NAD+ oxidoreductase, EC 1.5.1.3
   Dihydrofolate + NAD <-> NADH + H+ + Folate  (cytosol)
   Genes: gvg:HMPREF0421_20548

12. 5,6,7,8-Tetrahydrofolate:NAD+ oxidoreductase, EC 1.5.1.3
   2 NAD + Tetrahydrofolate <-> 2 NADH + 2 H+ + Folate  (cytosol)
   Genes: gvg:HMPREF0421_20548

13. Dihydrofolate:NADP+ oxidoreductase, EC 1.5.1.3
   NADP + Dihydrofolate <-> NADPH + H+ + Folate  (cytosol)
   Genes: gvg:HMPREF0421_20548

14. 5,6,7,8-Tetrahydrofolate:NAD+ oxidoreductase, EC 1.5.1.3
   NADH + H+ + Dihydrofolate <-> NAD + Tetrahydrofolate  (cytosol)
   Genes: gvg:HMPREF0421_20548